L-kynurenine degradation in Acinetobacter rudis CIP 110305

Class: Amino-acid degradation. Proteins placed by automatic annotation (unreviewed entries).

Sub-pathway: L-alanine and anthranilate from L-kynurenine
Step 1 of 1: kynureninase (EC 3.7.1.3). Genes: F945_02753 (S3MT27)
  L-kynurenine + H2O = anthranilate + L-alanine + H(+) [RHEA:16813]
  3-hydroxy-L-kynurenine + H2O = 3-hydroxyanthranilate + L-alanine + H(+) [RHEA:25143]
Step 1 of 1: kynureninase (EC 3.7.1.3). Genes: kynU (F945_03243, S3N7J3)
  3-hydroxy-L-kynurenine + H2O = 3-hydroxyanthranilate + L-alanine + H(+) [RHEA:25143]
  L-kynurenine + H2O = anthranilate + L-alanine + H(+) [RHEA:16813]
